Organism: Avicennia marina
Source: MapMan bin assignment (PLAZA 5.0)

Genes assigned to this bin (1):
- MSTRG.7078

MapMan bin: Protein translocation > chloroplast > inner envelope TIC translocation system > AAA-ATPase motor complex > FtsH12-FtsHi subcomplex > component FtsH12
Identifier: 23.1.3.4.1.1
Parent bin: Protein translocation > chloroplast > inner envelope TIC translocation system > AAA-ATPase motor complex > FtsH12-FtsHi subcomplex
